Lj1g3v4315340 targets
Lotus japonicus, PlantRegMap

Method: promoter motif matches that lie in conserved elements or pass the FunTFBS conservation filter

Targets with a functional binding site (FunTFBS) (17):
Lj0g3v0061639, Lj0g3v0131499, Lj0g3v0289579, Lj0g3v0304789, Lj1g3v0295740, Lj1g3v0913340, Lj1g3v1078860, Lj1g3v1134150, Lj1g3v2295170, Lj1g3v3329630, Lj1g3v3847460, Lj1g3v4154890, Lj2g3v0621760, Lj2g3v1706540, Lj4g3v2668540, Lj4g3v2819910, Lj4g3v2951200

Targets with a motif in a conserved element (164):
Lj0g3v0013879, Lj0g3v0027999, Lj0g3v0028049, Lj0g3v0028089, Lj0g3v0028569, Lj0g3v0028609, Lj0g3v0028619, Lj0g3v0028639, Lj0g3v0028659, Lj0g3v0049759, Lj0g3v0052579, Lj0g3v0052609, Lj0g3v0052729, Lj0g3v0052769, Lj0g3v0052789, Lj0g3v0052799, Lj0g3v0056779, Lj0g3v0067029, Lj0g3v0074839, Lj0g3v0097469, Lj0g3v0139009, Lj0g3v0166659, Lj0g3v0198049, Lj0g3v0253649, Lj0g3v0253679,
Lj0g3v0274529, Lj0g3v0282109, Lj0g3v0285809, Lj0g3v0289799, Lj0g3v0292309, Lj0g3v0295049, Lj0g3v0296159, Lj0g3v0297519, Lj0g3v0298719, Lj0g3v0299739, Lj0g3v0300399, Lj0g3v0302029, Lj0g3v0304499, Lj0g3v0305489, Lj0g3v0305499, Lj0g3v0305739, Lj0g3v0305789, Lj0g3v0307539, Lj0g3v0308009, Lj0g3v0308329, Lj0g3v0308639, Lj0g3v0309079, Lj0g3v0312049, Lj0g3v0313559, Lj0g3v0315229,
Lj0g3v0316939, Lj0g3v0316949, Lj0g3v0319259, Lj0g3v0319489, Lj0g3v0319849, Lj0g3v0320439, Lj0g3v0323039, Lj0g3v0323289, Lj0g3v0324769, Lj0g3v0325009, Lj0g3v0325559, Lj0g3v0326189, Lj0g3v0326209, Lj0g3v0331529, Lj0g3v0331709, Lj0g3v0332619, Lj0g3v0334419, Lj0g3v0334599, Lj0g3v0336729, Lj0g3v0336939, Lj0g3v0337889, Lj0g3v0337989, Lj0g3v0338159, Lj0g3v0338759, Lj0g3v0338869,
Lj0g3v0338889, Lj0g3v0338899, Lj0g3v0339009, Lj0g3v0340349, Lj0g3v0340979, Lj0g3v0343419, Lj0g3v0343619, Lj0g3v0343749, Lj0g3v0343969, Lj0g3v0345419, Lj0g3v0347969, Lj0g3v0347979, Lj0g3v0348249, Lj0g3v0349359, Lj0g3v0349679, Lj0g3v0349819, Lj0g3v0350829, Lj0g3v0350989, Lj0g3v0351059, Lj0g3v0351199, Lj0g3v0352589, Lj0g3v0353129, Lj0g3v0353569, Lj0g3v0354359, Lj0g3v0357699,
Lj0g3v0358189, Lj0g3v0359559, Lj0g3v0361009, Lj0g3v0361019, Lj0g3v0361369, Lj0g3v0362299, Lj0g3v0362979, Lj0g3v0363709, Lj0g3v0364269, Lj1g3v1290370, Lj1g3v1662390, Lj1g3v1788080, Lj1g3v2418700, Lj1g3v2536160, Lj1g3v3858530, Lj1g3v3891800, Lj1g3v4468020, Lj1g3v4538890, Lj1g3v5020710, Lj2g3v0661420, Lj2g3v0661430, Lj2g3v0661460, Lj2g3v1277510, Lj2g3v1549790, Lj2g3v1802010,
Lj2g3v2971700, Lj3g3v0755530, Lj3g3v0755540, Lj3g3v2721400, Lj3g3v3639640, Lj4g3v0149080, Lj4g3v0149120, Lj4g3v0213530, Lj4g3v0213550, Lj4g3v0213590, Lj4g3v0213640, Lj4g3v0214120, Lj4g3v0214130, Lj4g3v0214160, Lj4g3v0424250, Lj4g3v1319010, Lj4g3v1331350, Lj4g3v1331560, Lj4g3v1331590, Lj4g3v1331600, Lj4g3v2754220, Lj4g3v3114980, Lj4g3v3114990, Lj5g3v0089470, Lj5g3v0089490,
Lj5g3v1014710, Lj6g3v0014540, Lj6g3v0647470, Lj6g3v1692430, Ljchlorog3v0000980, Ljchlorog3v0005230, Ljchlorog3v0011520, Ljchlorog3v0011600, Ljchlorog3v0015030, Ljchlorog3v0015050, Ljchlorog3v0015170, Ljchlorog3v0015210, Ljchlorog3v0015240, Ljmitog3v0000510
